MapMan bin: Photosynthesis > photophosphorylation > photosystem II > PS-II complex > oxygen-evolving center (OEC) extrinsic components > component OEC23/PsbP
Species: Olea europaea
Database: MapMan bin assignment (PLAZA 5.0)
Identifier: 1.1.1.2.2.2
Parent bin: Photosynthesis > photophosphorylation > photosystem II > PS-II complex > oxygen-evolving center (OEC) extrinsic components

Genes assigned to this bin (3):
- Oeu012357.1
- Oeu056845.1
- Oeu056847.1
